Organism: Carpinus fangiana
Source: MapMan bin assignment (PLAZA 5.0)

Genes assigned to this bin (1):
- Cfa005566

MapMan bin: Protein biosynthesis > translation elongation > eEF2 mRNA-translocation factor activity > regulatory eEF2 diphthamide-modification > diphthamide biosynthesis protein (DPH1)
Identifier: 17.5.2.2.1
Parent bin: Protein biosynthesis > translation elongation > eEF2 mRNA-translocation factor activity > regulatory eEF2 diphthamide-modification
